Organism: Bremerella volcania Pan97, genome GCF_007748115.1 (Planctomycetota); 9 of 9 orthologous groups of one pathway present.

- LpxA, Acyl-[acyl carrier protein]--UDP-N-acetylglucosamine O-acyltransferase (COG1043; EC 2.3.1.129): Pan97_RS20760 (WP_165698883.1, 289 aa)
  a (3R)-hydroxyacyl-[ACP] + UDP-N-acetyl-alpha-D-glucosamine = a UDP-3-O-[(3R)-3-hydroxyacyl]-N-acetyl-alpha-D-glucosamine + holo-[ACP]
- LpxC, UDP-3-O-acyl-N-acetylglucosamine deacetylase (COG0774; EC 3.5.1.108): Pan97_RS16985 (WP_144974576.1, 301 aa)
  a UDP-3-O-[(3R)-3-hydroxyacyl]-N-acetyl-alpha-D-glucosamine + H2O = a UDP-3-O-[(3R)-3-hydroxyacyl]-alpha-D-glucosamine + acetate
- LpxD, UDP-3-O-[3-hydroxymyristoyl] glucosamine N-acyltransferase (COG1044; EC 2.3.1.191): Pan97_RS20255 (WP_144975782.1, 355 aa)
  a UDP-3-O-[(3R)-3-hydroxyacyl]-alpha-D-glucosamine + a (3R)-hydroxyacyl-[ACP] = a UDP-2-N,3-O-bis[(3R)-3-hydroxyacyl]-alpha-D-glucosamine + holo-[ACP] + H(+)
- LpxB, Lipid A disaccharide synthetase (COG0763; EC 2.4.1.182): Pan97_RS05840 (WP_144971192.1, 405 aa)
  a lipid X + a UDP-2-N,3-O-bis[(3R)-3-hydroxyacyl]-alpha-D-glucosamine = a lipid A disaccharide + UDP + H(+)
- LpxK, Tetraacyldisaccharide-1-P 4'-kinase (Lipid A 4'-kinase) (COG1663; EC 2.7.1.130): Pan97_RS04200 (WP_144970893.1, 360 aa)
  a lipid A disaccharide + ATP = a lipid IVA + ADP + H(+)
- KdsA, 3-deoxy-D-manno-octulosonic acid (KDO) 8-phosphate synthase (COG2877; EC 2.5.1.55): Pan97_RS09190 (WP_144971834.1, 274 aa)
  D-arabinose 5-phosphate + phosphoenolpyruvate + H2O = 3-deoxy-alpha-D-manno-2-octulosonate-8-phosphate + phosphate
- KdsB, CMP-2-keto-3-deoxyoctulosonic acid synthetase (COG1212; EC 2.7.7.38): Pan97_RS20075 (WP_174819572.1, 249 aa)
  3-deoxy-alpha-D-manno-oct-2-ulosonate + CTP = CMP-3-deoxy-beta-D-manno-octulosonate + diphosphate
- KdtA, 3-deoxy-D-manno-octulosonic-acid transferase (COG1519; EC 2.4.99.12;EC 2.4.99.13): Pan97_RS05370 (WP_144971101.1, 437 aa)
  a lipid IVA + CMP-3-deoxy-beta-D-manno-octulosonate = an alpha-Kdo-(2->6)-lipid IVA + CMP + H(+); an alpha-Kdo-(2->6)-lipid IVA + CMP-3-deoxy-beta-D-manno-octulosonate = an alpha-Kdo-(2->4)-alpha-Kdo-(2->6)-lipid IVA + CMP + H(+)
- LpxP, Palmitoleoyl-ACP: Kdo2-lipid-IV acyltransferase (COG1560; EC 2.3.1.242): Pan97_RS12415 (WP_144972972.1, 317 aa)
  (9Z)-hexadecenoyl-[ACP] + alpha-Kdo-(2->4)-alpha-Kdo-(2->6)-lipid IVA (E. coli) = (9Z)-hexadecenoyl-(Kdo)2-lipid IVA (E. coli) + holo-[ACP]

Pathway or system: Lipid A biosynthesis.
